# Integrated stress response (ISR) signaling pathway - Rhodoferax aquaticus
KEGG pathway rhg04156
Organism: Rhodoferax aquaticus (Prokaryotes > Bacteria > Betaproteobacteria > Rhodoferax)
The steps and any description are KEGG's general ones. This genome's genes are matched to them by orthology.
Class: Cellular Processes > Cell growth and death

[Genes]
* htpG (EXZ61_03910): molecular chaperone HtpG [K04079]
* EXZ61_03280: tRNA-Met [K14230]
* EXZ61_04890: tRNA-Met [K14230]
* EXZ61_05330: tRNA-Met [K14230]
* dnaK (EXZ61_07385): molecular chaperone DnaK [K04043]
* groL (EXZ61_17130): chaperonin GroEL [K04077; EC 5.6.1.7]
